Protein modification > phosphorylation > TKL protein kinase superfamily > LRR-XIII protein kinase families > protein kinase (LRR-XIIIa)
Daucus carota, MapMan bin assignment (PLAZA 5.0)

Identifier: 18.4.1.13.1
Parent bin: Protein modification > phosphorylation > TKL protein kinase superfamily > LRR-XIII protein kinase families

Genes assigned to this bin (3):
- DCAR_016532
- DCAR_017583
- DCAR_026079
